# OMERI02G34480 targets

Organism: Oryza meridionalis
Source: PlantRegMap
Method: promoter scan with the factor's binding motif, no further support

Genes with the motif in their promoter (383):
NCRNA_1223 NCRNA_164 NCRNA_172 NCRNA_179 NCRNA_2076 NCRNA_222 NCRNA_334 NCRNA_362 NCRNA_475 NCRNA_66 NCRNA_6746 NCRNA_6759 NCRNA_7017 NCRNA_7133 NCRNA_7224 NCRNA_750 NCRNA_766 NCRNA_825 NCRNA_876 NCRNA_947 NCRNA_956 NCRNA_965 NCRNA_983 OMERI01G00550 OMERI01G00960
OMERI01G01260 OMERI01G01530 OMERI01G01780 OMERI01G03240 OMERI01G03620 OMERI01G03630 OMERI01G05770 OMERI01G06580 OMERI01G07120 OMERI01G07140 OMERI01G07260 OMERI01G08500 OMERI01G10890 OMERI01G13890 OMERI01G14100 OMERI01G14270 OMERI01G15410 OMERI01G15440 OMERI01G16080 OMERI01G16490 OMERI01G17740 OMERI01G20460 OMERI01G20550 OMERI01G20560 OMERI01G20570
OMERI01G23960 OMERI01G25340 OMERI01G27550 OMERI01G32550 OMERI01G32710 OMERI01G34400 OMERI01G34670 OMERI01G34840 OMERI01G34930 OMERI01G35480 OMERI01G35590 OMERI01G36260 OMERI01G36420 OMERI01G37410 OMERI01G38100 OMERI01G39950 OMERI01G40220 OMERI02G00090 OMERI02G00850 OMERI02G01030 OMERI02G02830 OMERI02G03740 OMERI02G05360 OMERI02G05690 OMERI02G07660
OMERI02G09440 OMERI02G10570 OMERI02G11010 OMERI02G12560 OMERI02G13120 OMERI02G13850 OMERI02G14090 OMERI02G15320 OMERI02G15640 OMERI02G16150 OMERI02G17030 OMERI02G17430 OMERI02G17880 OMERI02G18900 OMERI02G19560 OMERI02G20780 OMERI02G22790 OMERI02G23100 OMERI02G26600 OMERI02G28390 OMERI02G28400 OMERI02G28820 OMERI02G29100 OMERI02G30940 OMERI02G31130
OMERI02G31340 OMERI02G31790 OMERI02G32000 OMERI02G32040 OMERI02G32360 OMERI02G33160 OMERI02G33280 OMERI03G00780 OMERI03G01430 OMERI03G02110 OMERI03G02400 OMERI03G02810 OMERI03G03360 OMERI03G03390 OMERI03G05280 OMERI03G05420 OMERI03G05680 OMERI03G07340 OMERI03G08630 OMERI03G08650 OMERI03G11050 OMERI03G11210 OMERI03G11510 OMERI03G13330 OMERI03G13770
OMERI03G14480 OMERI03G15240 OMERI03G16270 OMERI03G16280 OMERI03G20030 OMERI03G21170 OMERI03G21260 OMERI03G21430 OMERI03G22750 OMERI03G22940 OMERI03G24170 OMERI03G25160 OMERI03G25760 OMERI03G26360 OMERI03G27500 OMERI03G28010 OMERI03G28930 OMERI03G30390 OMERI03G30520 OMERI03G31040 OMERI03G31130 OMERI03G32710 OMERI03G35920 OMERI03G36880 OMERI03G38220
OMERI04G00060 OMERI04G00440 OMERI04G00820 OMERI04G01110 OMERI04G01650 OMERI04G02510 OMERI04G03030 OMERI04G03260 OMERI04G03270 OMERI04G03680 OMERI04G03950 OMERI04G04010 OMERI04G05280 OMERI04G05850 OMERI04G09030 OMERI04G09530 OMERI04G09660 OMERI04G11140 OMERI04G13390 OMERI04G14610 OMERI04G14890 OMERI04G16340 OMERI04G16490 OMERI04G16850 OMERI04G18380
OMERI04G18570 OMERI04G19370 OMERI04G22260 OMERI04G22860 OMERI04G24450 OMERI04G24640 OMERI04G25200 OMERI04G25990 OMERI05G00060 OMERI05G01410 OMERI05G02070 OMERI05G03680 OMERI05G04340 OMERI05G04470 OMERI05G07930 OMERI05G08320 OMERI05G08330 OMERI05G10520 OMERI05G11120 OMERI05G11790 OMERI05G11940 OMERI05G12310 OMERI05G13760 OMERI05G14130 OMERI05G14670
OMERI05G15560 OMERI05G15580 OMERI05G16200 OMERI05G18810 OMERI05G18820 OMERI05G19530 OMERI05G19980 OMERI05G20000 OMERI05G20790 OMERI05G20880 OMERI05G21680 OMERI05G21760 OMERI05G22420 OMERI05G23640 OMERI06G00140 OMERI06G00330 OMERI06G03030 OMERI06G03240 OMERI06G04650 OMERI06G06270 OMERI06G07100 OMERI06G07540 OMERI06G08090 OMERI06G08200 OMERI06G09580
OMERI06G09590 OMERI06G09770 OMERI06G10200 OMERI06G10540 OMERI06G10700 OMERI06G11250 OMERI06G12420 OMERI06G15480 OMERI06G16020 OMERI06G16320 OMERI06G16870 OMERI06G17190 OMERI06G17840 OMERI06G18720 OMERI06G20980 OMERI06G21440 OMERI06G23660 OMERI06G24000 OMERI06G24230 OMERI06G25080 OMERI06G25920 OMERI06G26310 OMERI06G26970 OMERI07G00490 OMERI07G01760
OMERI07G03490 OMERI07G04520 OMERI07G04790 OMERI07G05590 OMERI07G06790 OMERI07G07380 OMERI07G08930 OMERI07G09420 OMERI07G09460 OMERI07G11180 OMERI07G11260 OMERI07G11820 OMERI07G11900 OMERI07G14570 OMERI07G15120 OMERI07G15390 OMERI07G15580 OMERI07G16170 OMERI07G16330 OMERI07G17280 OMERI07G17440 OMERI07G20230 OMERI08G00640 OMERI08G01560 OMERI08G02270
OMERI08G02280 OMERI08G02740 OMERI08G04680 OMERI08G06070 OMERI08G08240 OMERI08G08890 OMERI08G09140 OMERI08G09180 OMERI08G09500 OMERI08G09880 OMERI08G11140 OMERI08G13460 OMERI08G14560 OMERI08G15420 OMERI08G16320 OMERI08G16830 OMERI08G16870 OMERI08G17850 OMERI08G17880 OMERI08G17890 OMERI09G00020 OMERI09G00230 OMERI09G00380 OMERI09G02920 OMERI09G03010
OMERI09G03750 OMERI09G03770 OMERI09G04660 OMERI09G04740 OMERI09G06120 OMERI09G06210 OMERI09G06220 OMERI09G06250 OMERI09G08070 OMERI09G08690 OMERI09G09300 OMERI09G09940 OMERI09G10530 OMERI09G14160 OMERI09G14270 OMERI09G14570 OMERI09G14870 OMERI09G14930 OMERI10G00180 OMERI10G01810 OMERI10G02070 OMERI10G02380 OMERI10G02440 OMERI10G02740 OMERI10G03520
OMERI10G06710 OMERI10G06860 OMERI10G06970 OMERI10G07000 OMERI10G07010 OMERI10G07040 OMERI10G07050 OMERI10G09180 OMERI10G09240 OMERI10G09930 OMERI10G10710 OMERI10G13710 OMERI10G14930 OMERI11G00010 OMERI11G00030 OMERI11G00540 OMERI11G00550 OMERI11G00560 OMERI11G00700 OMERI11G00710 OMERI11G02460 OMERI11G02680 OMERI11G03720 OMERI11G05920 OMERI11G06400
OMERI11G06760 OMERI11G06960 OMERI11G07240 OMERI11G07980 OMERI11G08110 OMERI11G08340 OMERI11G08620 OMERI11G09180 OMERI11G09880 OMERI11G10180 OMERI11G12740 OMERI11G13150 OMERI11G14000 OMERI11G14450 OMERI11G14710 OMERI11G15360 OMERI11G16980 OMERI11G18590 OMERI12G02850 OMERI12G03520 OMERI12G06120 OMERI12G06340 OMERI12G07550 OMERI12G07680 OMERI12G08840
OMERI12G09940 OMERI12G10270 OMERI12G11160 OMERI12G12130 OMERI12G13190 OMERI12G14020 TRNA_307 TRNA_509
